One subsystem of EMBL GEMs Shimia marina CECT 7688, a genome-scale metabolic model of Shimia marina CECT 7688: 3 reactions and 3 genes.
The model file names no subsystems; reactions are grouped by the subsystem or pathway that their identifiers have in BiGG, VMH, KEGG or MetaCyc, so a group may be only a fragment of its pathway.

1. Acetyl-CoA synthase (propionate), EC 6.2.1.17
   ATP + CoA + Propionate (n-C3:0) -> AMP + Propanoyl-CoA + Diphosphate  (cytosol)
   Genes: WP_058241309.1

2. Propionyl-CoA carboxylase, EC 6.4.1.3
   ATP + Bicarbonate + Propanoyl-CoA -> ADP + H+ + (S)-Methylmalonyl-CoA + Phosphate  (cytosol)
   Genes: WP_058240008.1

3. (S)-Methylmalonate semialdehyde:NAD+ oxidoreductase (CoA-propanoylating), EC 1.2.1.27
   CoA + NAD+ + (S)-Methylmalonate semialdehyde -> CO2 + NADH + Propanoyl-CoA  (cytosol)
   Genes: WP_058239380.1

Genes: WP_058241309.1, WP_058239380.1, WP_058240008.1

Subsystem: Propanoate metabolism